Ribosome 30S subunit in Limnobacter SAORIC-580

Genome GCF_013004065.1 (Betaproteobacteria); 21 of 21 orthologous groups present.

- RpsA, Ribosomal protein S1 (COG0539): HKT17_RS11100 (WP_105029927.1, 567 aa)
- RpsB, Ribosomal protein S2 (COG0052): HKT17_RS07850 (WP_105029123.1, 251 aa)
- RpsC, Ribosomal protein S3 (COG0092): HKT17_RS01825 (WP_105028068.1, 268 aa)
- RpsD, Ribosomal protein S4 or related protein (COG0522): HKT17_RS01920 (WP_105028076.1, 207 aa)
- RpsE, Ribosomal protein S5 (COG0098): HKT17_RS01880 (WP_168427044.1, 171 aa)
- RpsF, Ribosomal protein S6 (COG0360): HKT17_RS06205 (WP_105028835.1, 134 aa)
- RpsG, Ribosomal protein S7 (COG0049): HKT17_RS01775 (WP_008253357.1, 156 aa)
- RpsH, Ribosomal protein S8 (COG0096): HKT17_RS01865 (WP_008249408.1, 131 aa)
- RpsI, Ribosomal protein S9 (COG0103): HKT17_RS11525 (WP_105027036.1, 130 aa)
- RpsJ, Ribosomal protein S10 (COG0051): HKT17_RS01790 (WP_008253393.1, 103 aa)
- RpsK, Ribosomal protein S11 (COG0100): HKT17_RS01915 (WP_008249418.1, 131 aa)
- RpsL, Ribosomal protein S12 (COG0048): HKT17_RS01770 (WP_105028062.1, 128 aa)
- RpsM, Ribosomal protein S13 (COG0099): HKT17_RS01910 (WP_008249417.1, 121 aa)
- RpsN, Ribosomal protein S14 (COG0199): HKT17_RS01860 (WP_105028071.1, 101 aa)
- RpsO, Ribosomal protein S15P/S13E (COG0184): HKT17_RS05815 (WP_040513297.1, 89 aa)
- RpsP, Ribosomal protein S16 (COG0228): HKT17_RS11065 (WP_105029926.1, 84 aa)
- RpsQ, Ribosomal protein S17 (COG0186): HKT17_RS01840 (WP_008253346.1, 90 aa)
- RpsR, Ribosomal protein S18 (COG0238): HKT17_RS06215 (WP_008249877.1, 89 aa)
- RpsS, Ribosomal protein S19 (COG0185): HKT17_RS01815 (WP_105028066.1, 91 aa)
- RpsT, Ribosomal protein S20 (COG0268): HKT17_RS10895 (WP_105029612.1, 88 aa)
- RpsU, Ribosomal protein S21 (COG0828): HKT17_RS12410 (WP_105027193.1, 70 aa)
